Riboflavin biosynthesis in Arthrobacter crusticola

Class: Cofactor biosynthesis. Proteins placed by automatic annotation (unreviewed entries).

Sub-pathway: 2-hydroxy-3-oxobutyl phosphate from D-ribulose 5-phosphate
Step 1 of 1: 3,4-dihydroxy-2-butanone-4-phosphate synthase (EC 4.1.99.12). Genes: ribB (E2F48_14425, A0A4R5TS86), ribB (E2F48_03955, A0A4R5U3G5)
  D-ribulose 5-phosphate = (2S)-2-hydroxy-3-oxobutyl phosphate + formate + H(+) [RHEA:18457]

Sub-pathway: 5-amino-6-(D-ribitylamino)uracil from GTP
Step 1 of 4: GTP cyclohydrolase II (EC 3.5.4.25). Genes: ribA (E2F48_00825, A0A4R5U255)
  GTP + 4 H2O = 2,5-diamino-6-hydroxy-4-(5-phosphoribosylamino)-pyrimidine + formate + 2 phosphate + 3 H(+) [RHEA:23704]
Step 2 of 4: diaminohydroxyphosphoribosylaminopyrimidine deaminase (EC 3.5.4.26); 5-amino-6-(5-phosphoribosylamino)uracil reductase (EC 1.1.1.193). Genes: ribD (E2F48_14435, A0A4R5TPV5)
  2,5-diamino-6-hydroxy-4-(5-phosphoribosylamino)-pyrimidine + H2O + H(+) = 5-amino-6-(5-phospho-D-ribosylamino)uracil + NH4(+) [RHEA:21868]
  5-amino-6-(5-phospho-D-ribitylamino)uracil + NADP(+) = 5-amino-6-(5-phospho-D-ribosylamino)uracil + NADPH + H(+) [RHEA:17845]

Sub-pathway: riboflavin from 2-hydroxy-3-oxobutyl phosphate and 5-amino-6-(D-ribitylamino)uracil
Step 1 of 2: 6,7-dimethyl-8-ribityllumazine synthase (EC 2.5.1.78). Genes: ribH (E2F48_14420, A0A4R5TNM1)
  (2S)-2-hydroxy-3-oxobutyl phosphate + 5-amino-6-(D-ribitylamino)uracil = 6,7-dimethyl-8-(1-D-ribityl)lumazine + phosphate + 2 H2O + H(+) [RHEA:26152]
